L-threonine biosynthesis in Lacticaseibacillus paracasei ATCC 334

Class: Amino-acid biosynthesis. Proteins placed by automatic annotation (unreviewed entries).

Sub-pathway: L-threonine from L-aspartate
Step 1 of 5: aspartate kinase (EC 2.7.2.4). Genes: LSEI_2152 (Q036H1), LSEI_0099 (Q03CV9)
  L-aspartate + ATP = 4-phospho-L-aspartate + ADP [RHEA:23776]
Step 2 of 5: aspartate-semialdehyde dehydrogenase (EC 1.2.1.11). Genes: asd (LSEI_0101, Q03CV7)
  L-aspartate 4-semialdehyde + phosphate + NADP(+) = 4-phospho-L-aspartate + NADPH + H(+) [RHEA:24284]
Step 3 of 5: homoserine dehydrogenase (EC 1.1.1.3). Genes: LSEI_2151 (Q036H2)
  L-homoserine + NADP(+) = L-aspartate 4-semialdehyde + NADPH + H(+) [RHEA:15761]
Step 4 of 5: homoserine kinase (EC 2.7.1.39). Genes: thrB (LSEI_2149, Q036H4)
  L-homoserine + ATP = O-phospho-L-homoserine + ADP + H(+) [RHEA:13985]
Step 5 of 5: threonine synthase (EC 4.2.3.1). Genes: LSEI_2150 (Q036H3)
  O-phospho-L-homoserine + H2O = L-threonine + phosphate [RHEA:10840]
